Organism: Monilinia vaccinii-corymbosi. Proteins placed by automatic annotation (unreviewed entries).

Sub-pathway: CDP-diacylglycerol from sn-glycerol 3-phosphate
Step 3 of 3: phosphatidate cytidylyltransferase (EC 2.7.7.41). Genes: DSL72_005916 (A0A8A3PH10)
  a 1,2-diacyl-sn-glycero-3-phosphate + CTP + H(+) = a CDP-1,2-diacyl-sn-glycerol + diphosphate [RHEA:16229]

Not placed at a step:
Other members. Genes: DSL72_002358 (A0A8A3PCG5)

Pathway: CDP-diacylglycerol biosynthesis (phospholipid metabolism) in Monilinia vaccinii-corymbosi.
